One subsystem of AGORA2 Clostridium paraputrificum ERR1022469, a genome-scale metabolic model of Clostridium paraputrificum ERR1022469, version 2.01: 17 reactions and 16 genes.

reaction | equation | compartment | EC | gene rule | PMID
Cytosine Deaminase | cytosine + H2O + H+ → Ammonium + uracil | cytosol | 3.5.4.1 | ERR1022469.contigs.RAST.CDS.4248 or ERR1022469.contigs.RAST.CDS.2468 | -
Pyrimidine-Nucleoside Phosphorylase (Uracil) | phosphate + Uridine ⇌ alpha-D-Ribose 1-phosphate + uracil | cytosol | 2.4.2.2, 2.4.2.3 | (ERR1022469.contigs.RAST.CDS.3360 or ERR1022469.contigs.RAST.CDS.4831) or ERR1022469.contigs.RAST.CDS.5466 | -
pyrimidine nucleoside phosphorylase cytosine | cytosine + alpha-D-Ribose 1-phosphate ⇌ Cytidine + phosphate | cytosol | 2.4.2.2 | ERR1022469.contigs.RAST.CDS.3360 or ERR1022469.contigs.RAST.CDS.4831 | -
Cytidine Deaminase | Cytidine + H2O + H+ → Ammonium + Uridine | cytosol | 3.5.4.5 | ERR1022469.contigs.RAST.CDS.3905 or ERR1022469.contigs.RAST.CDS.6100 or ERR1022469.contigs.RAST.CDS.5468 | -
DCMP Deaminase | dCMP + H2O + H+ ⇌ dUMP + Ammonium | cytosol | 3.5.4.12 | ERR1022469.contigs.RAST.CDS.1533 or ERR1022469.contigs.RAST.CDS.380 | -
5-Nucleotidase (dUMP) | dUMP + H2O → Deoxyuridine + phosphate | cytosol | 3.1.3.5, 3.1.3.89 | ERR1022469.contigs.RAST.CDS.4209 | -
Dihydropyrimidinase (5, 6-Dihydrouracil) | 5,6-dihydrouracil + H2O → N-carbamoyl-beta-alaninate + H+ | cytosol | 3.5.2.2 | ERR1022469.contigs.RAST.CDS.6019 or ERR1022469.contigs.RAST.CDS.5132 | -
B-Ureidopropionase | N-carbamoyl-beta-alaninate + H2O + 2 H+ → beta-alanine + CO2 + Ammonium | cytosol | 3.5.1.6 | ERR1022469.contigs.RAST.CDS.1443 | -
Dihydropyrimidinase (Dihydrothymine) | 5,6-dihydrothymine + H2O → 3-Ureidoisobutyrate + H+ | cytosol | 3.5.2.2 | ERR1022469.contigs.RAST.CDS.6019 or ERR1022469.contigs.RAST.CDS.5132 | -
Beta-Ureidopropionase (D-3-Amino-Isobutanoate Forming) | 3-Ureidoisobutyrate + H2O + 2 H+ → D-3-Amino-isobutanoate + CO2 + Ammonium | cytosol | - | ERR1022469.contigs.RAST.CDS.1443 | -
DUTP Diphosphatase | dUTP + H2O → dUMP + H+ + Diphosphate | cytosol | 3.6.1.-, 3.6.1.23, 3.6.1.9 | ERR1022469.contigs.RAST.CDS.2513 or ERR1022469.contigs.RAST.CDS.6402 | -
5-Methylcytosine aminohydrolase | 5-Methylcytosine + H2O + H+ → Ammonium + Thymine | cytosol | 3.5.4.1 | ERR1022469.contigs.RAST.CDS.4248 or ERR1022469.contigs.RAST.CDS.2468 | -
5-Nucleotidase (UMP) | H2O + UMP → phosphate + Uridine | cytosol | 3.1.3.5 | ERR1022469.contigs.RAST.CDS.4209 | -
5-Nucleotidase (dCMP) | dCMP + H2O → Deoxycytidine + phosphate | cytosol | 3.1.3.5, 3.1.3.89 | ERR1022469.contigs.RAST.CDS.4209 | -
Deoxycytidine Deaminase | Deoxycytidine + H2O + H+ → Deoxyuridine + Ammonium | cytosol | 3.5.4.5 | ERR1022469.contigs.RAST.CDS.3905 or ERR1022469.contigs.RAST.CDS.6100 or ERR1022469.contigs.RAST.CDS.5468 | -
5-Nucleotidase (CMP) | CMP + H2O → Cytidine + phosphate | cytosol | 3.1.3.5, 3.1.3.91 | ERR1022469.contigs.RAST.CDS.4209 | -
5-Nucleotidase (dTMP) | dTMP + H2O → phosphate + Thymidine | cytosol | 3.1.3.35, 3.1.3.5, 3.1.3.89 | ERR1022469.contigs.RAST.CDS.4209 | -

Genes: ERR1022469.contigs.RAST.CDS.1443, ERR1022469.contigs.RAST.CDS.4248, ERR1022469.contigs.RAST.CDS.2468, ERR1022469.contigs.RAST.CDS.3905, ERR1022469.contigs.RAST.CDS.6100, ERR1022469.contigs.RAST.CDS.5468, ERR1022469.contigs.RAST.CDS.1533, ERR1022469.contigs.RAST.CDS.380, ERR1022469.contigs.RAST.CDS.6019, ERR1022469.contigs.RAST.CDS.5132, ERR1022469.contigs.RAST.CDS.2513, ERR1022469.contigs.RAST.CDS.6402, ERR1022469.contigs.RAST.CDS.4209, ERR1022469.contigs.RAST.CDS.3360, ERR1022469.contigs.RAST.CDS.4831, ERR1022469.contigs.RAST.CDS.5466

Subsystem: Pyrimidine catabolism